A KEGG organism pathway
Organism: Gemmobacter fulvus (Prokaryotes > Bacteria > Alphaproteobacteria > Gemmobacter)
Genes are placed on KEGG's reference pathway by orthology. The organism may not use every step.

Interactions and regulation (reference wiring, genes placed by orthology):
Key: -> activation, -| inhibition, => induced expression, =| repressed expression, --- binding, -+- dissociation, ..> indirect effect, -/- lost interaction, ... state change.
UDPMurNAc(oyl-L-Ala-D-gamma-Glu-L-Lys-D-Ala-D-Ala) -| KM031_19565 [ampR]
nagZ -| KM031_19565 [ampR] (indirect effect)
KM031_08595 [ompU] -> beta-Lactam antibiotics
beta-Lactam antibiotics -| KM031_01630 [mrcA]; mrdA; KM031_04815 [ftsI]; the complex of KM031_05685 [acrB] group (KM031_05685 [acrB], KM031_07870 [acrB], KM031_08775 [acrB], KM031_16080 [acrB]) + KM031_05680 [acrA] group (KM031_05680 [acrA], KM031_07875 [acrA], KM031_08780 [acrA], KM031_16085 [acrA]) + KM031_01810 [tolC]
beta-Lactam antibiotics -> KM031_18735 [oppD]/KM031_18740 [oppF] (indirect effect)
KM031_18735 [oppD]/KM031_18740 [oppF] -> nagZ (indirect effect)
bla -| beta-Lactam antibiotics

Genes:
KM031_08595: porin [K08720]
nagZ (KM031_01405): beta-N-acetylhexosaminidase [K01207; EC 3.2.1.52]
KM031_19565: LysR family transcriptional regulator [K17850]
KM031_18735: ABC transporter ATP-binding protein [K15583]
KM031_18740: ABC transporter ATP-binding protein [K10823]
bla (KM031_19570): class A beta-lactamase [K17836; EC 3.5.2.6]
KM031_05680: efflux RND transporter periplasmic adaptor subunit [K03585]
KM031_07875: efflux RND transporter periplasmic adaptor subunit [K03585]
KM031_08780: efflux RND transporter periplasmic adaptor subunit [K03585]
KM031_16085: efflux RND transporter periplasmic adaptor subunit [K03585]
KM031_05685: efflux RND transporter permease subunit [K18138]
KM031_07870: efflux RND transporter permease subunit [K18138]
KM031_08775: multidrug efflux RND transporter permease subunit [K18138]
KM031_16080: efflux RND transporter permease subunit [K18138]
KM031_01810: TolC family outer membrane protein [K12340]
KM031_01630: PBP1A family penicillin-binding protein [K05366; EC 2.4.99.28, 3.4.16.4]
mrdA (KM031_06070): penicillin-binding protein 2 [K05515; EC 3.4.16.4]
mrdA (KM031_22150): penicillin-binding protein 2 [K05515; EC 3.4.16.4]
KM031_04815: penicillin-binding protein 2 [K03587; EC 3.4.16.4]

The pathway described above: beta-Lactam resistance - Gemmobacter fulvus
KEGG pathway gfu01501
Class: Human Diseases > Drug resistance: antimicrobial

The beta-lactam antibiotics are the most widely used group of antibiotics, which exert their effect by interfering with the structural crosslinking of peptidoglycans in bacterial cell walls. Over the past decades, a rapid increase in the number of beta-lactam-resistant clinical isolates is observed. Bacterial resistance to beta-lactam antibiotics can be achieved by any of the following strategies: producing inactivating enzymes called beta-lactamases, altering the beta-lactam targets of penicillin-binding proteins (PBPs), reducing transport of beta-lactams into the periplasmic space via changes in porins, and using the mechanisms for exclusion of beta-lactams by way of efflux pumps. Resistance may result from intrinsic properties of organisms, through gene mutations, and through plasmid- and transposon-specified genes.
